Coenzyme metabolism > iron-sulfur cluster assembly machinery > mitochondrial ISC system > transfer phase > IscA1-IscA2 scaffold heterodimer > component IscA2
Physcomitrium patens, MapMan bin assignment (MapMan store resource 542)

Identifier: 7.11.2.2.1.2
Parent bin: Coenzyme metabolism > iron-sulfur cluster assembly machinery > mitochondrial ISC system > transfer phase > IscA1-IscA2 scaffold heterodimer

Genes assigned to this bin (3):
- pp3c12_11160v3.1
- pp3c3_34710v3.1
- pp3s30_920v3.1
